DTTP biosynthesis in Ferrovibrio terrae

Class: Pyrimidine metabolism. Proteins placed by automatic annotation (unreviewed entries).

Member: thymidylate synthase (FAD) (EC 2.1.1.148). Genes: thyX (FNB15_10980, A0A516H1V7)
  dUMP + (6R)-5,10-methylene-5,6,7,8-tetrahydrofolate + NADPH + H(+) = dTMP + (6S)-5,6,7,8-tetrahydrofolate + NADP(+) [RHEA:29043]
